Organism: Conchiformibius steedae. Proteins placed by automatic annotation (unreviewed entries).

Sub-pathway: (R)-pantoate from 3-methyl-2-oxobutanoate
Step 1 of 2: 3-methyl-2-oxobutanoate hydroxymethyltransferase (EC 2.1.2.11). Genes: panB (EII21_07475, A0A3P2A345)
  (6R)-5,10-methylene-5,6,7,8-tetrahydrofolate + 3-methyl-2-oxobutanoate + H2O = 2-dehydropantoate + (6S)-5,6,7,8-tetrahydrofolate [RHEA:11824]

Sub-pathway: beta-alanine from L-aspartate
Step 1 of 1: aspartate 1-decarboxylase (EC 4.1.1.11). Genes: panD (EII21_00775, A0A3P2A9B6)
  L-aspartate + H(+) = beta-alanine + CO2 [RHEA:19497]

Sub-pathway: (R)-pantothenate from (R)-pantoate and beta-alanine
Step 1 of 1: pantoate--beta-alanine ligase (AMP-forming) (EC 6.3.2.1). Genes: panC (EII21_01890, A0A3P2A884)
  (R)-pantoate + beta-alanine + ATP = (R)-pantothenate + AMP + diphosphate + H(+) [RHEA:10912]

Pathway: (R)-pantothenate biosynthesis (cofactor biosynthesis) in Conchiformibius steedae.
